MapMan bin: Protein modification > phosphorylation > protein serine/threonine phosphatase superfamily > PPM/PP2C Mn/Mg-dependent phosphatase families > clade C phosphatase
Species: Lactuca sativa
Database: MapMan bin assignment (PLAZA 5.0)
Identifier: 18.4.25.2.3
Parent bin: Protein modification > phosphorylation > protein serine/threonine phosphatase superfamily > PPM/PP2C Mn/Mg-dependent phosphatase families

Genes assigned to this bin (6):
- Lsat_1_v5_gn_5_53681
- Lsat_1_v5_gn_6_88140
- Lsat_1_v5_gn_5_170800
- Lsat_1_v5_gn_9_23281
- Lsat_1_v5_gn_6_64820
- Lsat_1_v5_gn_8_75720
